One subsystem of Gut microbiome atlas model msp_0705, a genome-scale metabolic model of unclassified Lachnoclostridium (metagenomic species pangenome msp_0705): 8 reactions.
The model file names no subsystems; reactions are grouped by the subsystem or pathway that their identifiers have in BiGG, VMH, KEGG or MetaCyc, so a group may be only a fragment of its pathway.

reaction | equation | compartment | EC | gene rule | PMID
rxn02969 | O2 + 4-Chlorocatechol -> 2 H+ + 3-Chloro-cis,cis-muconate | cytosol | 1.13.11.1 | - | -
Chloroacetic acid halidohydrolase | H2O + Chloroacetic acid <-> H+ + Cl- + Glycolate | cytosol | 3.8.1.2, 3.8.1.3 | - | -
1,3,4,6-Tetrachloro-1,4-cyclohexadiene chlorohydrolase | H2O + 1,3,4,6-Tetrachloro-1,4-cyclohexadiene <-> H+ + Cl- + 2,4,5-Trichloro-2,5-cyclohexadiene-1-ol | cytosol | 3.8.1.5 | - | -
rxn03671 | H2O + 2,4,5-Trichloro-2,5-cyclohexadiene-1-ol <-> H+ + Cl- + 2,5-Dichloro-2,5-cyclohexadiene-1,4-diol | cytosol | 3.8.1.5 | - | -
beta-hexachlorocyclohexane halidohydrolase | H2O + beta-BHC <-> H+ + Cl- + beta-2,3,4,5,6-Pentachlorocyclohexanol | cytosol | 3.8.1.5 | - | -
beta-2,3,4,5,6-Pentachlorocyclohexanol halidohydrolase | H2O + beta-2,3,4,5,6-Pentachlorocyclohexanol <-> H+ + Cl- + beta-2,3,5,6-Tetrachloro-1,4-cyclohexanediol | cytosol | 3.8.1.5 | - | -
catechol:oxygen 1,2-oxidoreductase | O2 + 3,4,6-Trichlorocatechol -> 2 H+ + 2,3,5-Trichloro-cis,cis-muconate | cytosol | 1.13.11.1 | - | -
catechol:oxygen 1,2-oxidoreductase | O2 + 3-Chlorocatechol -> 2 H+ + 2-Chloro-cis,cis-muconate | cytosol | 1.13.11.1 | - | -

Subsystem: Chlorocyclohexane and chlorobenzene degradation